MapMan bin: Protein homeostasis > ubiquitin-proteasome system > ubiquitin-fold protein conjugation > Cullin-based ubiquitylation complexes > SKP1-CUL1-FBX (SCF) E3 ubiquitin ligase complexes > F-BOX substrate adaptor activities > substrate adaptor (RAE-like)
Species: Oryza sativa Japonica Group
Database: MapMan bin assignment (MapMan store resource 541)
Identifier: 19.2.2.8.1.4.4
Parent bin: Protein homeostasis > ubiquitin-proteasome system > ubiquitin-fold protein conjugation > Cullin-based ubiquitylation complexes > SKP1-CUL1-FBX (SCF) E3 ubiquitin ligase complexes > F-BOX substrate adaptor activities

Genes assigned to this bin (3):
- LOC4351279 (F-box/LRR-repeat protein 3)
- LOC4352473 (F-box/LRR-repeat protein 3)
- LOC9270453 (F-box/LRR-repeat protein 3)
